Carbohydrate-active enzymes of one genome, by CAZy family (locus or protein name [GenBank protein]).
Glycoside Hydrolases (GH) in 61 proteins; GlycosylTransferases (GT) in 83 proteins; Polysaccharide Lyases (PL) in 2 proteins; Carbohydrate Esterases (CE) in 5 proteins; Carbohydrate-Binding Modules (CBM) in 10 proteins

GH1 (1): QA637_14650 [WFU47099.1]
GH2 (2): QA637_08200 [WFU49663.1]; QA637_19650 [WFU50834.1]
GH3 (1): QA637_05830 (NagZ) [WFU48929.1]
GH4 (3): QA637_26910 [WFU50392.1]; QA637_19720 [WFU50848.1]; QA637_19695 [WFU50843.1]
GH13 (4): QA637_12030 [WFU46624.1]; QA637_01535 [WFU48130.1]; QA637_28300 (TreS) [WFU51627.1]; QA637_24865 [WFU50037.1]
GH16 (2): QA637_23280 [WFU51487.1]; QA637_23150 [WFU51464.1]
GH19 (1): QA637_22640 [WFU51365.1]
GH20 (1): QA637_24490 [WFU49968.1]
GH23 (4): QA637_06770 [WFU49098.1]; QA637_10990 [WFU46428.1]; QA637_03490 [WFU48497.1]; QA637_11015 [WFU46433.1]
GH25 (5): QA637_11035 [WFU46437.1]; QA637_02435 [WFU48303.1]; QA637_18880 [WFU50709.1]; QA637_18875 [WFU50708.1]; QA637_22655 [WFU51368.1]
GH26 (1): QA637_23605 [WFU49805.1]
GH32 (2): QA637_29015 [WFU51948.1]; QA637_22135 [WFU51277.1]
GH33 (1): QA637_24925 [WFU50047.1]
GH42 (1): QA637_27665 [WFU51621.1]
GH43+CBM91 (1): QA637_08160 [WFU49359.1]
GH51 (1): QA637_21930 [WFU51239.1]
GH63 (2): QA637_14325 [WFU47039.1]; QA637_27675 [WFU50536.1]
GH91 (1): QA637_22130 [WFU51563.1]
GH94 (1): QA637_22225 [WFU51291.1]
GH102 (1): QA637_16745 [WFU47490.1]
GH103 (4): QA637_17890 [WFU47694.1]; QA637_14245 [WFU47025.1]; QA637_11040 [WFU49695.1]; QA637_16570 [WFU47455.1]
GH127 (1): QA637_22780 [WFU51393.1]
GH144 (2): QA637_09925 [WFU46231.1]; QA637_11465 [WFU46516.1]
GH148 (1): QA637_17335 [WFU47596.1]
GH154 (1): QA637_27140 [WFU50435.1]
GH172 (1): QA637_25420 [WFU50144.1]
GH176 (1): QA637_19145 [WFU50748.1]
GHnc (5): QA637_08875 [WFU49489.1]; QA637_11550 [WFU46532.1]; QA637_01425 [WFU49791.1]; QA637_27820 [WFU50562.1]; QA637_25635 [WFU50179.1]
GHnc+GH13 (1): QA637_28305 [WFU50650.1]
GT1 (2): QA637_20930 [WFU51072.1]; QA637_20920 [WFU51070.1]
GT2 (24): QA637_18320 [WFU47774.1]; QA637_06735 [WFU49091.1]; QA637_03405 [WFU48481.1]; QA637_01500 [WFU48123.1]; QA637_12160 [WFU46649.1]; QA637_17330 [WFU47595.1]; QA637_09765 [WFU46206.1]; QA637_24110 [WFU49899.1]; QA637_23130 [WFU51460.1]; QA637_20700 [WFU51029.1]; QA637_25965 [WFU50230.1]; QA637_24105 [WFU49898.1]; QA637_25030 [WFU50067.1]; QA637_23135 [WFU51461.1]; QA637_23140 [WFU51462.1]; QA637_23595 [WFU49804.1]; QA637_19460 [WFU50798.1]; QA637_26550 [WFU51608.1]; QA637_23175 [WFU51468.1]; QA637_20760 [WFU51041.1]; QA637_23450 [WFU51518.1]; QA637_25955 (fragment) [WFU50228.1]; QA637_25085 [WFU50077.1]; QA637_25050 [WFU50070.1]
GT2+GT4 (1): QA637_23485 [WFU51525.1]
GT4 (25): QA637_06720 [WFU49088.1]; QA637_06730 [WFU49090.1]; QA637_17320 [WFU49758.1]; QA637_04300 [WFU48650.1]; QA637_06725 [WFU49089.1]; QA637_04285 [WFU48647.1]; QA637_17315 [WFU47593.1]; QA637_27800 [WFU50558.1]; QA637_25025 [WFU50066.1]; QA637_20845 [WFU51056.1]; QA637_29145 [WFU51970.1]; QA637_25090 [WFU50078.1]; QA637_27580 [WFU50518.1]; QA637_23425 [WFU51513.1]; QA637_23440 [WFU51516.1]; QA637_19150 [WFU50749.1]; QA637_20860 [WFU51059.1]; QA637_25960 [WFU50229.1]; QA637_27575 [WFU50517.1]; QA637_20675 [WFU51026.1]; QA637_23475 [WFU51523.1]; QA637_20795 [WFU51047.1]; QA637_20925 [WFU51071.1]; QA637_20725 [WFU51034.1]; QA637_20670 [WFU51550.1]
GT5 (2): QA637_14415 (GlgA) [WFU47055.1]; QA637_27320 (GlgA) [WFU50468.1]
GT8 (1): QA637_13905 [WFU46965.1]
GT19 (1): QA637_05745 (LpxB) [WFU48915.1]
GT20 (1): QA637_26030 (OtsA) [WFU50242.1]
GT21 (1): QA637_01120 [WFU48052.1]
GT26 (2): QA637_01505 [WFU48124.1]; QA637_25075 [WFU50075.1]
GT28 (1): QA637_10930 (MurG) [WFU46417.1]
GT30 (1): QA637_02070 (WaaA) [WFU48231.1]
GT35 (1): QA637_14400 [WFU49736.1]
GT41 (1): QA637_01385 [WFU48101.1]
GT51 (6): QA637_16335 (MtgA) [WFU49750.1]; QA637_03250 [WFU48451.1]; QA637_04805 [WFU48742.1]; QA637_17610 [WFU49764.1]; QA637_19865 [WFU50875.1]; QA637_24760 (PbpC) [WFU50016.1]
GT73 (1): QA637_06035 [WFU48966.1]
GT83 (2): QA637_06045 [WFU48968.1]; QA637_03400 [WFU48480.1]
GT84+GH189+GH94 (1): QA637_16420 (NdvB) [WFU47426.1]
GT107 (3): QA637_25985 [WFU50234.1]; QA637_25935 [WFU50225.1]; QA637_26390 [WFU51605.1]
GT119 (1): QA637_10935 (FtsW) [WFU46418.1]
GTnc (4): QA637_02270 [WFU48270.1]; QA637_06020 [WFU48963.1]; QA637_23430 [WFU51514.1]; QA637_23145 [WFU51463.1]
PL1 (2): QA637_20740 [WFU51037.1]; QA637_21570 [WFU51182.1]
CE4 (3): QA637_12150 (PuuE) [WFU46647.1]; QA637_30540 (NodB) [WFU51800.1]; QA637_24890 (PuuE) [WFU50041.1]
CE9 (1): QA637_17720 (NagA) [WFU47666.1]
CE11 (1): QA637_10890 (LpxC) [WFU46409.1]
CBM48+GH13 (5): QA637_14425 (GlgX) [WFU49737.1]; QA637_14405 (GlgB) [WFU47053.1]; QA637_28295 (GlgB) [WFU50649.1]; QA637_27265 (TreZ) [WFU50457.1]; QA637_27260 (GlgX) [WFU51618.1]
CBM50 (3): QA637_14215 [WFU47021.1]; QA637_03745 [WFU48547.1]; QA637_16940 (LysM) [WFU47528.1]
CBM50+CBM50 (1): QA637_05885 [WFU48939.1]

This is Sinorhizobium terangae CB3126.